Organism: Marinibacterium profundimaris. Proteins placed by automatic annotation (unreviewed entries).

Sub-pathway: L-leucine from 3-methyl-2-oxobutanoate
Step 1 of 4: 2-isopropylmalate synthase (EC 2.3.3.13). Genes: leuA (ATO3_11295, A0A225NM52)
  3-methyl-2-oxobutanoate + acetyl-CoA + H2O = (2S)-2-isopropylmalate + CoA + H(+) [RHEA:21524]
Step 2 of 4: 3-isopropylmalate dehydratase (EC 4.2.1.33). Genes: leuC (ATO3_18625, A0A225NGG9), leuC (ATO3_07200, A0A225NN60), leuD (ATO3_07170, A0A225NSZ9)
  (2R,3S)-3-isopropylmalate = (2S)-2-isopropylmalate [RHEA:32287]
Step 3 of 4: 3-isopropylmalate dehydrogenase (EC 1.1.1.85). Genes: leuB (ATO3_07145, A0A225NN48)
  (2R,3S)-3-isopropylmalate + NAD(+) = 4-methyl-2-oxopentanoate + CO2 + NADH [RHEA:32271]
Step 4 of 4: branched-chain-amino-acid transaminase (EC 2.6.1.42). Genes: ilvE (ATO3_13645, A0A225NIK5)
  L-valine + 2-oxoglutarate = 3-methyl-2-oxobutanoate + L-glutamate [RHEA:24813]
  L-isoleucine + 2-oxoglutarate = (S)-3-methyl-2-oxopentanoate + L-glutamate [RHEA:24801]
  L-leucine + 2-oxoglutarate = 4-methyl-2-oxopentanoate + L-glutamate [RHEA:18321]

Pathway: L-leucine biosynthesis (amino-acid biosynthesis) in Marinibacterium profundimaris.
